Coenzyme A biosynthesis in Chryseobacterium mucoviscidosis

Class: Cofactor biosynthesis. Proteins placed by automatic annotation (unreviewed entries).

Sub-pathway: CoA from (R)-pantothenate
Step 1 of 5: pantothenate kinase (EC 2.7.1.33). Genes: coaX (B0E34_08160, A0A202C381)
  (R)-pantothenate + ATP = (R)-4'-phosphopantothenate + ADP + H(+) [RHEA:16373]
Step 3 of 5: phosphopantothenoylcysteine decarboxylase (EC 4.1.1.36); phosphopantothenate--cysteine ligase (CTP) (EC 6.3.2.5). Genes: coaBC (B0E34_08025, A0A202C2V8)
  N-[(R)-4-phosphopantothenoyl]-L-cysteine + H(+) = (R)-4'-phosphopantetheine + CO2 [RHEA:16793]
  (R)-4'-phosphopantothenate + L-cysteine + CTP = N-[(R)-4-phosphopantothenoyl]-L-cysteine + CMP + diphosphate + H(+) [RHEA:19397]
Step 4 of 5: pantetheine-phosphate adenylyltransferase (EC 2.7.7.3). Genes: coaD (B0E34_00220, A0A202CHH5)
  (R)-4'-phosphopantetheine + ATP + H(+) = 3'-dephospho-CoA + diphosphate [RHEA:19801]
Step 5 of 5: dephospho-CoA kinase (EC 2.7.1.24). Genes: coaE (B0E34_11615, A0A202C089)
  3'-dephospho-CoA + ATP = ADP + CoA + H(+) [RHEA:18245]
